O-Antigen nucleotide sugar biosynthesis - Zhouia spongiae
KEGG pathway zsp00541
Organism: Zhouia spongiae (Prokaryotes > Bacteria > Bacteroidota > Zhouia)
Projected from a reference pathway through KEGG orthologs, so not all of it need apply to this organism.
Class: Metabolism > Glycan biosynthesis and metabolism

The O-antigen is a repetitive glycan polymer with a repeat unit of two to six sugar residues, and comprises the outermost and immunogenic domain of the lipopolysaccharide (map00540). Most of the sugar residues are derived from nucleotide sugars and the genes for their biosynthesis seem to be well conserved among Gram-negative bacterial species. They include UDP-sugars synthesized from Glc-1P via UDP-Glc or from GlcNAc-1P via UDP-GlcNAc, GDP-sugars synthesized from Fru-6P via GDP-Man, and dTDP-sugars and CDP-sugars synthesized from Glc-1P via dTDP-Glc and CDP-Glc, respectively. CMP-sugars are also synthesized from UDP-GlcNAc. The O-antigen nucleotide sugar biosynthesis genes often form gene clusters with glycosyltransferase genes and other processing genes such as for translocation and polymerization.

dTDP-L-Rha biosynthesis, Glc-1P => dTDP-L-Rha (module M00793, complete in this genome)
1. D-Glucose 1-phosphate => dTDP-glucose. dTTP + D-Glucose 1-phosphate <=> Diphosphate + dTDP-glucose (R02328, EC 2.7.7.24). Catalysed by glucose-1-phosphate thymidylyltransferase: MQE36_04855, rfbA (MQE36_05000).
2. dTDP-glucose => dTDP-4-oxo-6-deoxy-D-glucose. dTDP-glucose <=> dTDP-4-oxo-6-deoxy-D-glucose + H2O (R06513, EC 4.2.1.46). Catalysed by dTDP-glucose 4,6-dehydratase: MQE36_04980, rfbB (MQE36_05005).
3. dTDP-4-oxo-6-deoxy-D-glucose <=> dTDP-4-dehydro-beta-L-rhamnose (R06514, EC 5.1.3.13). Catalysed by dTDP-4-dehydrorhamnose 3,5-epimerase: rfbC (MQE36_04995).
4. dTDP-4-dehydro-beta-L-rhamnose => dTDP-L-rhamnose. dTDP-L-rhamnose + NADP+ <=> dTDP-4-dehydro-beta-L-rhamnose + NADPH + H+ (R02777, EC 1.1.1.133). Catalysed by dTDP-4-dehydrorhamnose reductase: rfbD (MQE36_04990).

UDP-GalNAcA biosynthesis, UDP-GlcNAc => UDP-GalNAcA (module M01036, partly present)
1. UDP-N-acetyl-alpha-D-glucosamine => UDP-N-acetyl-2-amino-2-deoxy-D-glucuronate. UDP-N-acetyl-alpha-D-glucosamine + 2 NAD+ + H2O <=> UDP-N-acetyl-2-amino-2-deoxy-D-glucuronate + 2 NADH + 2 H+ (R00421, EC 1.1.1.136). Catalysed by UDP-N-acetyl-D-glucosamine/UDP-N-acetyl-D-galactosamine dehydrogenase: MQE36_15045.
2. UDP-N-acetyl-2-amino-2-deoxy-D-glucuronate <=> UDP-N-acetyl-D-galactosaminuronic acid. Reaction R08706. No gene is listed for this step.
3. From the substrate of step 1: UDP-N-acetyl-alpha-D-glucosamine => UDP-N-acetyl-D-galactosamine. Reaction R00418. No gene is listed for this step.
4. UDP-N-acetyl-D-galactosamine => UDP-N-acetyl-D-galactosaminuronic acid. UDP-N-acetyl-D-galactosamine + 2 NAD+ + H2O <=> UDP-N-acetyl-D-galactosaminuronic acid + 2 NADH + 2 H+ (R06894, EC 1.1.1.-). Catalysed by UDP-N-acetyl-D-glucosamine/UDP-N-acetyl-D-galactosamine dehydrogenase: MQE36_15045.

Further reactions
- UDP-glucose => UDP-glucuronate. UDP-glucose + H2O + 2 NAD+ <=> UDP-glucuronate + 2 NADH + 2 H+ (R00286, EC 1.1.1.22). Catalysed by UDPglucose 6-dehydrogenase: MQE36_04985, MQE36_12390.
- UDP-2-acetamido-2-deoxy-alpha-D-ribo-hex-3-uluronate => UDP-2-acetamido-3-amino-2,3-dideoxy-alpha-D-glucuronate. UDP-2-acetamido-2-deoxy-alpha-D-ribo-hex-3-uluronate + L-Glutamate <=> UDP-2-acetamido-3-amino-2,3-dideoxy-alpha-D-glucuronate + 2-Oxoglutarate (R10141, EC 2.6.1.98). Catalysed by UDP-2-acetamido-2-deoxy-ribo-hexuluronate aminotransferase: MQE36_03035.
- D-Mannose 1-phosphate <=> GDP-mannose. GTP + D-Mannose 1-phosphate <=> Diphosphate + GDP-mannose (R00885, EC 2.7.7.13). Catalysed by mannose-1-phosphate guanylyltransferase: MQE36_08180.

Other genes on the map
- galE (MQE36_03030): UDP-glucose 4-epimerase GalE [K01784; EC 5.1.3.2]
- MQE36_15040: NAD-dependent epimerase [K08679; EC 5.1.3.6]
- MQE36_00885: class I mannose-6-phosphate isomerase [K01809; EC 5.3.1.8]
- glmM (MQE36_13520): phosphoglucosamine mutase [K01840; EC 5.4.2.8]

Compounds on the reference map, across all species
UDP-glucose; UDP-N-acetyl-alpha-D-glucosamine; UDP-alpha-D-galactose; D-Fructose 6-phosphate; GDP-mannose; D-Glucose 1-phosphate; CMP-N-acetylneuraminate; UDP-glucuronate; UDP-N-acetyl-D-galactosamine; N-Acetylneuraminate; D-Mannose 6-phosphate; GDP-L-fucose; CDP-glucose; UDP-D-galacturonate; D-Mannose 1-phosphate; N-Acetyl-D-mannosamine; dTDP-4-dehydro-beta-L-rhamnose; dTDP-glucose; UDP-N-acetyl-D-mannosamine; CDP-4-dehydro-6-deoxy-D-glucose; GDP-4-dehydro-6-deoxy-D-mannose; CDP-abequose; UDP-L-iduronate; GDP-6-deoxy-D-talose; GDP-6-deoxy-D-mannose; dTDP-6-deoxy-beta-L-talose; dTDP-L-rhamnose; CDP-3,6-dideoxy-D-glucose; CDP-3,6-dideoxy-D-mannose; UDP-alpha-D-galactofuranose; dTDP-4-amino-4,6-dideoxy-D-glucose; CDP-4-dehydro-3,6-dideoxy-D-glucose; dTDP-4-amino-4,6-dideoxy-D-galactose; N-Acetyl-alpha-D-glucosamine 1-phosphate; UDP-N-acetyl-2-amino-2-deoxy-D-glucuronate; UDP-2-acetamido-4-dehydro-2,6-dideoxyglucose; UDP-2-acetamido-4-amino-2,4,6-trideoxy-alpha-D-glucose; dTDP-4-acetamido-4,6-dideoxy-D-glucose; UDP-N-acetyl-D-mannosaminouronate; dTDP-D-fucose; dTDP-4-oxo-6-deoxy-D-glucose; dTDP-3-oxo-6-deoxy-D-glucose; dTDP-3-amino-3,6-dideoxy-D-glucose; UDP-N-acetyl-D-galactosaminuronic acid; CDP-4-dehydro-3,6-dideoxy-D-glucose epimer; CDP-ascarylose; UDP-2,3-diacetamido-2,3-dideoxy-alpha-D-glucuronate; UDP-2,3-diacetamido-2,3-dideoxy-alpha-D-mannuronate; UDP-2-acetamido-2,6-dideoxy-beta-L-arabino-hexos-4-ulose; dTDP-3-amino-3,6-dideoxy-alpha-D-galactopyranose; dTDP-3-dehydro-6-deoxy-alpha-D-galactopyranose; UDP-4-amino-4,6-dideoxy-N-acetyl-beta-L-altrosamine; UDP-2,4-bis(acetamido)-2,4,6-trideoxy-beta-L-altropyranose; 2,4-Bis(acetamido)-2,4,6-trideoxy-beta-L-altropyranose; Pseudaminic acid; CMP-pseudaminic acid; dTDP-3-acetamido-3,6-dideoxy-alpha-D-galactopyranose; UDP-2-acetamido-3-amino-2,3-dideoxy-alpha-D-glucuronate; UDP-2-acetamido-2-deoxy-alpha-D-ribo-hex-3-uluronate; dTDP-4-acetamido-4,6-dideoxy-alpha-D-galactose; GDP-4-dehydro-3,6-dideoxy-alpha-D-mannose; GDP-beta-L-colitose; GDP-4-amino-4,6-dideoxy-alpha-D-mannose; GDP-4-acetamido-4,6-dideoxy-alpha-D-mannose; dTDP-alpha-D-fucofuranose; UDP-2-acetamido-2,6-dideoxy-beta-L-talose; UDP-2-acetamido-2,6-dideoxy-beta-L-lyxo-4-hexulose; UDP-N-acetyl-beta-L-fucosamine; UDP-2-acetamido-2-deoxy-alpha-D-galacturonamide; UDP-2,3-dideoxy-2-acetamido-3-acetamidino-alpha-D-mannuronic acid; UDP-2-acetamido-4-(D-alanylamino)-2,4,6-trideoxy-alpha-D-glucopyranose; UDP-2-acetamido-4-(D-alanylamino)-2,4,6-trideoxy-alpha-D-mannopyranose; 2-Acetamido-4-(D-alanylamino)-2,4,6-trideoxy-D-mannopyranose; 5-N-Acetyl-7-N-(D-alanyl)-legionaminic acid; CMP-5-N-acetyl-7-N-(D-alanyl)-legionaminic acid; UDP-2,4-diacetamido-2,4,6-trideoxy-beta-L-idose; UDP-2,4-diacetamido-2,4,6-trideoxy-beta-L-gulose; 2,4-Diacetamido-2,4,6-trideoxy-beta-L-gulose; 5,7-Diacetamido-3,5,7,9-tetradeoxy-L-glycero-D-galacto-non-2-ulosonic acid; CMP-5,7-diacetamido-3,5,7,9-tetradeoxy-L-glycero-D-galacto-non-2-ulosonic acid; dTDP-3-acetamido-3,6-dideoxy-alpha-D-glucose; UDP-2-acetamido-2,6-dideoxy-beta-L-mannose; UDP-2-acetamido-2,6-dideoxy-beta-L-glucose; UDP-2-acetamido-2,6-dideoxy-alpha-D-galactose; UDP-2-acetamido-2,6-dideoxy-alpha-D-glucose; UDP-2,6-dideoxy-2-acetamidino-beta-L-galactose; UDP-4-amino-4,6-dideoxy-N-acetyl-beta-L-idosamine; GDP-N-formyl-alpha-D-perosamine; UDP-2-acetamido-4-amino-2,4,6-trideoxy-D-galactose; UDP-2-acetamido-2-deoxy-L-altruronic acid

Modules complete in this genome
- CMP-KDO biosynthesis, ribulose-5P => CMP-KDO (M00063)
- dTDP-L-Rha biosynthesis, Glc-1P => dTDP-L-Rha (M00793)

Related pathways
- Amino sugar and nucleotide sugar metabolism
